# Thiamine metabolism - Woronichinia naegeliana
KEGG pathway wna00730
Organism: Woronichinia naegeliana (Prokaryotes > Bacteria > Cyanobacteriota > Woronichinia)
Derived from the reference map by orthology, which does not show that the pathway is active here.
Only part of this genome's gene assignments is listed here.
Class: Metabolism > Metabolism of cofactors and vitamins

[Thiamine biosynthesis, archaea, AIR (+ NAD+) => TMP/TPP (module M00896, partly present)]
1) Glycine + NAD+ => ADP-5-ethyl-4-methylthiazole-2-carboxylate. Reaction R12026.
2) ADP-5-ethyl-4-methylthiazole-2-carboxylate => 2-(2-Carboxy-4-methylthiazol-5-yl)ethyl phosphate. Reaction R10711.
3) New starting compound: Aminoimidazole ribotide => 4-Amino-2-methyl-5-(phosphooxymethyl)pyrimidine. Aminoimidazole ribotide + S-Adenosyl-L-methionine <=> 4-Amino-2-methyl-5-(phosphooxymethyl)pyrimidine + 5'-Deoxyadenosine + L-Methionine + Formate + CO (R03472, EC 4.1.99.17). Catalysed by phosphomethylpyrimidine synthase: thiC (KA717_11315).
4) 4-Amino-2-methyl-5-(phosphooxymethyl)pyrimidine => 4-Amino-5-hydroxymethyl-2-methylpyrimidine diphosphate. Reaction R04509.
5) 4-Amino-5-hydroxymethyl-2-methylpyrimidine diphosphate + 2-(2-Carboxy-4-methylthiazol-5-yl)ethyl phosphate => Thiamin monophosphate. 4-Amino-5-hydroxymethyl-2-methylpyrimidine diphosphate + 2-(2-Carboxy-4-methylthiazol-5-yl)ethyl phosphate <=> Thiamin monophosphate + Diphosphate + CO2 (R10712, EC 2.5.1.3). Catalysed by thiamine-phosphate pyrophosphorylase: KA717_08665.
6) Thiamin monophosphate => Thiamin diphosphate. ATP + Thiamin monophosphate <=> ADP + Thiamin diphosphate (R00617, EC 2.7.4.16). Catalysed by thiamine-monophosphate kinase: KA717_34520.

[Further reactions]
* 1-Deoxy-D-xylulose 5-phosphate + Iminoglycine + Thiocarboxy-[sulfur-carrier protein] => 2-[(2R,5Z)-2-Carboxy-4-methylthiazol-5(2H)-ylidene]ethyl phosphate. 1-Deoxy-D-xylulose 5-phosphate + Iminoglycine + Thiocarboxy-[sulfur-carrier protein] <=> 2-[(2R,5Z)-2-Carboxy-4-methylthiazol-5(2H)-ylidene]ethyl phosphate + Sulfur-carrier protein + 2 H2O (R10247, EC 2.8.1.10). Catalysed by thiazole synthase: KA717_31895.
* Thiamin monophosphate => Thiamine. Thiamin monophosphate + H2O <=> Thiamine + Orthophosphate (R02135, EC 3.1.3.100). Catalysed by ribosome biogenesis GTPase / thiamine phosphate phosphatase: rsgA (KA717_37650).
* 4-Amino-5-hydroxymethyl-2-methylpyrimidine diphosphate + 4-Methyl-5-(2-phosphooxyethyl)thiazole => Thiamin monophosphate. 4-Amino-5-hydroxymethyl-2-methylpyrimidine diphosphate + 4-Methyl-5-(2-phosphooxyethyl)thiazole <=> Diphosphate + Thiamin monophosphate (R03223, EC 2.5.1.3). Catalysed by thiamine-phosphate pyrophosphorylase: KA717_08665.
* Thiamin diphosphate => Thiamin monophosphate. Thiamin diphosphate + H2O <=> Thiamin monophosphate + Orthophosphate (R00615, EC 3.6.1.-). Catalysed by ribosome biogenesis GTPase / thiamine phosphate phosphatase: rsgA.
* Thiamin diphosphate => Thiamin triphosphate. Thiamin diphosphate + ADP <=> Thiamin triphosphate + AMP (R11319, EC 2.7.4.3). Catalysed by adenylate kinase: KA717_29100.
* D-Glyceraldehyde 3-phosphate + Pyruvate => 1-Deoxy-D-xylulose 5-phosphate. Pyruvate + D-Glyceraldehyde 3-phosphate <=> 1-Deoxy-D-xylulose 5-phosphate + CO2 (R05636, EC 2.2.1.7). Catalysed by 1-deoxy-D-xylulose-5-phosphate synthase: dxs (KA717_05430).
* [Enzyme]-cysteine + L-Cysteine => [Enzyme]-S-sulfanylcysteine. [Enzyme]-cysteine + L-Cysteine <=> [Enzyme]-S-sulfanylcysteine + L-Alanine (R07460, EC 2.8.1.7). Catalysed by cysteine desulfurase: KA717_22080, KA717_30950.
